DYNC1LI1: predicted functional interactions
Reactome functional interaction network. Organism: Homo sapiens.

- DYNC1LI1 has a predicted functional interaction (classifier score) with DYNLRB1 (0.93), DYNLT3 (0.96).